Fatty acid and lipid metabolism

Organism: Citrus sinensis
Source: Plant Reactome R-CSI-3906998; GO: lipid metabolic process (GO:0006629)

Inferred computationally, by protein orthology, from the curated rice pathway; names of forms and residue numbers follow that pathway's proteins.

Part of: Metabolism and regulation
Sub-pathways:
- Choline biosynthesis I (followed by: Choline biosynthesis III)
- Choline biosynthesis III
- Acyl-CoA synthetase pathway
- Cholesterol biosynthesis I
- Cholesterol biosynthesis II (via 24,25-dihydrolanosterol)
- Cholesterol biosynthesis III (via desmosterol)
- Glycolipid desaturation
- Lipid-A-precursor biosynthesis
- Cardiolipin biosynthesis
- Phospholipid biosynthesis I
- Sphingolipid metabolism

Members (sub-pathways included) (121): orange1.1g002960m, orange1.1g003153m, orange1.1g003523m, orange1.1g004061m, orange1.1g004222m, orange1.1g004233m, orange1.1g004579m, orange1.1g004774m, orange1.1g005439m, orange1.1g005874m, orange1.1g006070m, orange1.1g006078m, orange1.1g006430m, orange1.1g006854m, orange1.1g007264m, orange1.1g007303m, orange1.1g008313m, orange1.1g008859m, orange1.1g008959m, orange1.1g009160m, orange1.1g009181m, orange1.1g009207m, orange1.1g009211m, orange1.1g009218m, orange1.1g009220m, orange1.1g011842m, orange1.1g011871m, orange1.1g012596m, orange1.1g012720m, orange1.1g012763m, orange1.1g013143m, orange1.1g013675m, orange1.1g014425m, orange1.1g014700m, orange1.1g014739m, orange1.1g014757m, orange1.1g014790m, orange1.1g014818m, orange1.1g015087m, orange1.1g015108m, orange1.1g015238m, orange1.1g015462m, orange1.1g015714m, orange1.1g016179m, orange1.1g016254m, orange1.1g016411m, orange1.1g016473m, orange1.1g016607m, orange1.1g016621m, orange1.1g016642m, orange1.1g016722m, orange1.1g016781m, orange1.1g016788m, orange1.1g017205m, orange1.1g017904m, orange1.1g017951m, orange1.1g018207m, orange1.1g018312m, orange1.1g018354m, orange1.1g018363m, orange1.1g018840m, orange1.1g018918m, orange1.1g018977m, orange1.1g019084m, orange1.1g019466m, orange1.1g019605m, orange1.1g019864m, orange1.1g019885m, orange1.1g019894m, orange1.1g020224m, orange1.1g020540m, orange1.1g020760m, orange1.1g020938m, orange1.1g021288m, orange1.1g021289m, orange1.1g021532m, orange1.1g021644m, orange1.1g021671m, orange1.1g021716m, orange1.1g021748m, orange1.1g021953m, orange1.1g021971m, orange1.1g022344m, orange1.1g022527m, orange1.1g022601m, orange1.1g022681m, orange1.1g023135m, orange1.1g023310m, orange1.1g023313m, orange1.1g023877m, orange1.1g024169m, orange1.1g024309m, orange1.1g024445m, orange1.1g024609m, orange1.1g024829m, orange1.1g024872m, orange1.1g025223m, orange1.1g025533m, orange1.1g026084m, orange1.1g026454m, orange1.1g027101m, orange1.1g027873m, orange1.1g027889m, orange1.1g027981m, orange1.1g028087m, orange1.1g028090m, orange1.1g028105m, orange1.1g028137m, orange1.1g028832m, orange1.1g029440m, orange1.1g037958m, orange1.1g040128m, orange1.1g040324m, orange1.1g040843m, orange1.1g041340m, orange1.1g043471m, orange1.1g044744m, orange1.1g045478m, orange1.1g046230m, orange1.1g047636m, orange1.1g048603m